Pathway: Chloroalkane and chloroalkene degradation - Leucobacter rhizosphaerae
KEGG pathway lrp00625
Organism: Leucobacter rhizosphaerae (Prokaryotes > Bacteria > Actinomycetota > Leucobacter)
Derived from the reference map by orthology, which does not show that the pathway is active here.
Class: Metabolism > Xenobiotics biodegradation and metabolism

Reactions
* Chloroacetaldehyde => Chloroacetic acid. Chloroacetaldehyde + NAD+ + H2O <=> Chloroacetic acid + NADH + H+ (R05286, EC 1.2.1.3). Catalysed by aldehyde dehydrogenase (NAD+): MUN76_06630, MUN76_08395.
* Chloroacetic acid => Glycolate. Chloroacetic acid + H2O <=> Glycolate + Hydrochloric acid (R05287, EC 3.8.1.2, 3.8.1.3). Catalysed by 2-haloacid dehalogenase: MUN76_09585, MUN76_09605; haloacetate dehalogenase: MUN76_10405.
* trans-3-Chloro-2-propene-1-ol => trans-3-Chloroallyl aldehyde. trans-3-Chloro-2-propene-1-ol + NAD+ <=> trans-3-Chloroallyl aldehyde + NADH + H+ (R05233, EC 1.1.1.1). Catalysed by S-(hydroxymethyl)glutathione dehydrogenase / alcohol dehydrogenase: MUN76_06325, MUN76_08355, MUN76_08365, MUN76_11725, MUN76_11875; alcohol dehydrogenase, propanol-preferring: adhP (MUN76_04000), MUN76_13415.
* trans-3-Chloroallyl aldehyde => trans-3-Chloroacrylic acid. trans-3-Chloroallyl aldehyde + H2O <=> trans-3-Chloroacrylic acid + 2 H+ (R05237, EC 1.2.1.3). Catalysed by aldehyde dehydrogenase (NAD+): MUN76_06630, MUN76_08395.
* cis-3-Chloro-2-propene-1-ol => cis-3-Chloroallyl aldehyde. cis-3-Chloro-2-propene-1-ol + NAD+ <=> cis-3-Chloroallyl aldehyde + NADH + H+ (R05234, EC 1.1.1.1). Catalysed by S-(hydroxymethyl)glutathione dehydrogenase / alcohol dehydrogenase: MUN76_06325, MUN76_08355, MUN76_08365, MUN76_11725, MUN76_11875; alcohol dehydrogenase, propanol-preferring: adhP, MUN76_13415.
* cis-3-Chloroallyl aldehyde => cis-3-Chloroacrylic acid. cis-3-Chloroallyl aldehyde + H2O <=> cis-3-Chloroacrylic acid + 2 H+ (R05238, EC 1.2.1.3). Catalysed by aldehyde dehydrogenase (NAD+): MUN76_06630, MUN76_08395.
